Pathway: Carotenoid biosynthesis - Singulisphaera photorubra
KEGG pathway sing00906
Organism: Singulisphaera photorubra (Prokaryotes > Bacteria > Planctomycetota > Singulisphaera)
Derived from the reference map by orthology, which does not show that the pathway is active here.
Only part of this genome's gene assignments is listed here.
Class: Metabolism > Metabolism of terpenoids and polyketides

[Reactions]
* 15-cis-Phytoene => all-trans-Phytofluene. 15-cis-Phytoene + Acceptor <=> all-trans-Phytofluene + Reduced acceptor (R09692, EC 1.3.99.28, 1.3.99.29, 1.3.99.31). Catalysed by phytoene desaturase: crtI (V5E97_25385).
* all-trans-Phytofluene => all-trans-zeta-Carotene. all-trans-Phytofluene + Acceptor <=> all-trans-zeta-Carotene + Reduced acceptor (R04787, EC 1.3.99.28, 1.3.99.29, 1.3.99.31). Catalysed by phytoene desaturase: crtI.
* all-trans-zeta-Carotene => all-trans-Neurosporene. all-trans-zeta-Carotene + Reduced acceptor + Oxygen <=> all-trans-Neurosporene + 2 H2O + Acceptor (R04798, EC 1.3.99.26, 1.3.99.28, 1.3.99.31). Catalysed by phytoene desaturase: crtI.
* all-trans-Neurosporene => Lycopene. all-trans-Neurosporene + Reduced acceptor + Oxygen <=> Lycopene + Acceptor + 2 H2O (R04800, EC 1.3.99.26, 1.3.99.31). Catalysed by phytoene desaturase: crtI.
* Hydroxychlorobactene <=> Hydroxychlorobactene glucoside (R07544). Catalysed by chlorobactene glucosyltransferase: V5E97_25370.
* 1'-Hydroxy-gamma-carotene <=> 1'-Hydroxy-gamma-carotene glucoside (R07546). Catalysed by chlorobactene glucosyltransferase: V5E97_25370.
